Protein homeostasis > protein quality control > smallHsp holdase chaperone activities > class-M-I protein
Oryza brachyantha, MapMan bin assignment (PLAZA 5.0)

Identifier: 19.1.8.8
Parent bin: Protein homeostasis > protein quality control > smallHsp holdase chaperone activities

Genes assigned to this bin (1):
- OB02G40120
